MapMan bin: Cell wall organisation > cellulose > cellulose synthase complex (CSC) > CSC components > cellulose synthase (CesA)
Species: Ananas comosus
Database: MapMan bin assignment (PLAZA 5.0)
Identifier: 21.1.1.1.1
Parent bin: Cell wall organisation > cellulose > cellulose synthase complex (CSC) > CSC components

Genes assigned to this bin (9):
- Aco006039
- Aco006388
- Aco014283
- Aco016995
- Aco018229
- Aco024230
- LOC109704771 (cellulose synthase A catalytic subunit 9 [UDP-forming])
- LOC109711493 (probable cellulose synthase A catalytic subunit 3 [UDP-forming])
- LOC109713594 (cellulose synthase A catalytic subunit 7 [UDP-forming]-like)
